Organism: Dioscorea dumetorum
Source: MapMan bin assignment (PLAZA 5.0)

Factor (1):
DDU407G0361

Factor (2):
DDU408G0003, DDU433G0020

MapMan bin: Protein biosynthesis > ribosome biogenesis > small ribosomal subunit (SSU) > SSU processome > pre-40S ribosomal subunit nuclear assembly > UtpC module
Identifier: 17.1.3.2.1.4
Parent bin: Protein biosynthesis > ribosome biogenesis > small ribosomal subunit (SSU) > SSU processome > pre-40S ribosomal subunit nuclear assembly
Child terms with annotated genes: Protein biosynthesis > ribosome biogenesis > small ribosomal subunit (SSU) > SSU processome > pre-40S ribosomal subunit nuclear assembly > UtpC module > assembly factor (UTP22) (1); Protein biosynthesis > ribosome biogenesis > small ribosomal subunit (SSU) > SSU processome > pre-40S ribosomal subunit nuclear assembly > UtpC module > assembly factor (RRP7) (2)
